One subsystem of EMBL GEMs Lactobacillus coryniformis subsp coryniformis KCTC 3167 DSM 20001, a genome-scale metabolic model of Lactobacillus coryniformis subsp coryniformis KCTC 3167 DSM 20001: 3 reactions and 4 genes.
The model file names no subsystems; reactions are grouped by the subsystem or pathway that their identifiers have in BiGG, VMH, KEGG or MetaCyc, so a group may be only a fragment of its pathway.

1. FMN reductase  NADPH dependent
   FMN + H+ + Nicotinamide adenine dinucleotide phosphate - reduced => Nicotinamide adenine dinucleotide phosphate + Flavin mononucleotide reduced  (cytosol)
   Genes: WP_010009221.1

2. Menaquinol oxidase  71 protons
   2 H+ [cytosol] + 0.5 O2 [cytosol] + Menaquinol 7 [cytosol] => H2O [cytosol] + 2 H+ [extracellular space] + Menaquinone 7 [cytosol]
   Genes: WP_010010843.1 and WP_010010844.1

3. NADH dehydrogenase  Menaquinone 7  no proton
   H+ + Nicotinamide adenine dinucleotide - reduced + Menaquinone 7 => Nicotinamide adenine dinucleotide + Menaquinol 7  (cytosol)
   Genes: WP_010009131.1

Subsystem: Membrane bioenergetics